Organism: Bifidobacterium stellenboschense. Proteins placed by automatic annotation (unreviewed entries).

Other members. Genes: BSTEL_0412 (A0A087DZP9)

Pathway: GDP-alpha-D-mannose biosynthesis (nucleotide-sugar biosynthesis) in Bifidobacterium stellenboschense.
